Clostridioides difficile R20291
===============================

Carbohydrate-active enzymes of this genome, by CAZy family (locus or protein name [GenBank protein]).
Taxonomy ID: 645463
Lineage: cellular organisms; Bacteria; Bacillati; Bacillota; Clostridia; Peptostreptococcales; Peptostreptococcaceae; Clostridioides; Clostridioides difficile
Glycoside Hydrolases (GH) in 40 proteins; GlycosylTransferases (GT) in 27 proteins; Carbohydrate Esterases (CE) in 12 proteins; Carbohydrate-Binding Modules (CBM) in 5 proteins

GH1
  CDIF27147_03218 (AscB) [QPK97797.1]
  CDIF27147_00496 (BglA) [QPK95155.1]
  CDIF27147_00904 [QPK95554.1]
  CDIF27147_03234 (Bgla1) [QPK97813.1]
  CDIF27147_03256 (Bgla2) [QPK97834.1]
  CDIF27147_03273 (Ascb2) [QPK97851.1]
  CDIF27147_03279 (Acsb3) [QPK97857.1]
GH4
  CDIF27147_00950 [QPK95598.1]
  CDIF27147_01353 (GlvG) [QPK95990.1]
  CDIF27147_02676 [QPK97270.1]
  CDIF27147_03075 (CelF) [QPK97655.1]
  CDIF27147_03192 (GlvA) [QPK97771.1]
GH5
  CDIF27147_02709 [QPK97302.1]
  CDIF27147_00094 [QPK94810.1]
GH13
  CDIF27147_00551 (MalL) [QPK95210.1]
  CDIF27147_00973 [QPK95621.1]
  CDIF27147_03230 (TreA) [QPK97809.1]
GH18
  CDIF27147_01458 [QPK96094.1]
GH23
  CDIF27147_00351 [QPK95017.1]
  CDIF27147_01135 [QPK95774.1]
  CDIF27147_03817 [QPK98374.1]
GH31
  CDIF27147_03203 [QPK97782.1]
GH32
  CDIF27147_01925 (SacA) [QPK96542.1]
GH38
  CDIF27147_02732 [QPK97325.1]
  CDIF27147_03146 [QPK97725.1]
  CDIF27147_03224 [QPK97803.1]
GH43+CBM91
  CDIF27147_00095 [QPK94811.1]
GH65
  CDIF27147_02354 (MapA) [QPK96957.1]
  CDIF27147_03278 [QPK97856.1]
GH73
  CDIF27147_01050 [QPK95697.1]
  CDIF27147_01320 (AcD) [QPK95957.1]
  CDIF27147_02353 [QPK96956.1]
GH123
  CDIF27147_02710 [QPK97303.1]
GH170
  CDIF27147_03180 [QPK97759.1]
  CDIF27147_03859 [QPK98414.1]
GH190
  CDIF27147_00619 (SleC) [QPK95277.1]
GHnc
  CDIF27147_01048 (fragment) [QPK95695.1]
  CDIF27147_02359 [QPK96962.1]
GT1
  CDIF27147_03260 [QPK97838.1]
GT2
  CDIF27147_00365 [QPK95031.1]
  CDIF27147_00366 [QPK95032.1]
  CDIF27147_01046 [QPK95693.1]
  CDIF27147_01224 [QPK95862.1]
  CDIF27147_02708 [QPK97301.1]
  CDIF27147_02946 (TuaG) [QPK97531.1]
  CDIF27147_02947 [QPK97532.1]
  CDIF27147_02948 [QPK97533.1]
  CDIF27147_02950 [QPK97535.1]
  CDIF27147_03520 [QPK98089.1]
GT4
  CDIF27147_00929 [QPK95579.1]
  CDIF27147_02944 [QPK97529.1]
GT5
  CDIF27147_00971 (GlgA) [QPK95619.1]
GT28
  CDIF27147_00034 [QPK94796.1]
  CDIF27147_01359 [QPK95996.1]
  CDIF27147_02818 (MurG) [QPK97409.1]
  CDIF27147_02899 [QPK97484.1]
GT32
  CDIF27147_02952 [QPK97537.1]
GT35
  CDIF27147_00972 (GlgP) [QPK95620.1]
GT44
  CDIF27147_00735 (TcdB) [QPK95390.1]
  CDIF27147_00738 (TcdA) [QPK95393.1]
GT51
  CDIF27147_00869 [QPK95519.1]
  CDIF27147_02553 [QPK97150.1]
GT119
  CDIF27147_02819 (FtsW) [QPK97410.1]
  CDIF27147_01157 (MrdB) [QPK95796.1]
GT125
  CDIF27147_02951 [QPK97536.1]
CE4
  CDIF27147_01334 [QPK95971.1]
  CDIF27147_01550 [QPK96184.1]
  CDIF27147_01455 [QPK96091.1]
  CDIF27147_01469 [QPK96105.1]
  CDIF27147_01585 [QPK96219.1]
  CDIF27147_02762 [QPK97355.1]
  CDIF27147_02893 [QPK97478.1]
  CDIF27147_02898 [QPK97483.1]
  CDIF27147_03426 [QPK98000.1]
  CDIF27147_03436 [QPK98009.1]
CE9
  CDIF27147_03609 (AgaA) [QPK98173.1]
  CDIF27147_01026 (NagA) [QPK95673.1]
CBM34+GH13
  CDIF27147_02356 [QPK96959.1]
CBM48+GH13
  CDIF27147_02691 (GbeA) [QPK97284.1]
CBM50
  CDIF27147_01647 [QPK96280.1]
  CDIF27147_03750 [QPK98307.1]